IMP biosynthesis via de novo pathway in Mesoplasma lactucae ATCC 49193

Class: Purine metabolism. Proteins placed by automatic annotation (unreviewed entries).

Sub-pathway: 5-amino-1-(5-phospho-D-ribosyl)imidazole-4-carboxamide from 5-amino-1-(5-phospho-D-ribosyl)imidazole-4-carboxylate
Step 2 of 2: adenylosuccinate lyase (EC 4.3.2.2). Genes: CP520_03295 (A0A291IS25)
  N(6)-(1,2-dicarboxyethyl)-AMP = fumarate + AMP [RHEA:16853]
  (2S)-2-[5-amino-1-(5-phospho-beta-D-ribosyl)imidazole-4-carboxamido]succinate = 5-amino-1-(5-phospho-beta-D-ribosyl)imidazole-4-carboxamide + fumarate [RHEA:23920]
